# LOC107406290 targets

Organism: Ziziphus jujuba
Source: PlantRegMap
Method: promoter scan with the factor's binding motif, no further support

Genes with the motif in their promoter (444):
LOC107403256, LOC107403336, LOC107403365, LOC107403371, LOC107403401, LOC107403410, LOC107403756, LOC107403811, LOC107403915, LOC107404015, LOC107404090, LOC107404178, LOC107404216, LOC107404262, LOC107404284, LOC107404307, LOC107404335, LOC107404406, LOC107404553, LOC107404678, LOC107404719, LOC107404749, LOC107404808, LOC107404894, LOC107404917,
LOC107404930, LOC107404986, LOC107404989, LOC107405003, LOC107405162, LOC107405288, LOC107405505, LOC107405527, LOC107405586, LOC107405736, LOC107406019, LOC107406110, LOC107406178, LOC107406213, LOC107406338, LOC107406349, LOC107406373, LOC107406583, LOC107406994, LOC107407114, LOC107407119, LOC107407131, LOC107407143, LOC107407245, LOC107407259,
LOC107407280, LOC107407322, LOC107407367, LOC107407375, LOC107407390, LOC107407455, LOC107407458, LOC107407474, LOC107407483, LOC107407717, LOC107407810, LOC107407960, LOC107408055, LOC107408157, LOC107408166, LOC107408274, LOC107408550, LOC107408552, LOC107408880, LOC107408908, LOC107408910, LOC107408922, LOC107408970, LOC107409004, LOC107409018,
LOC107409020, LOC107409120, LOC107409263, LOC107409320, LOC107409325, LOC107409400, LOC107409482, LOC107409566, LOC107409577, LOC107409602, LOC107409671, LOC107409673, LOC107409821, LOC107409979, LOC107410048, LOC107410170, LOC107410319, LOC107410327, LOC107410355, LOC107410364, LOC107410472, LOC107410742, LOC107410855, LOC107411307, LOC107411370,
LOC107411536, LOC107411685, LOC107411712, LOC107411742, LOC107411799, LOC107411846, LOC107411894, LOC107411943, LOC107412042, LOC107412255, LOC107412460, LOC107412462, LOC107412642, LOC107412684, LOC107412685, LOC107412845, LOC107412980, LOC107413043, LOC107413102, LOC107413205, LOC107413453, LOC107413605, LOC107413621, LOC107413847, LOC107413896,
LOC107413942, LOC107414002, LOC107414034, LOC107414115, LOC107414188, LOC107414201, LOC107414206, LOC107414315, LOC107414331, LOC107414475, LOC107414541, LOC107414626, LOC107414642, LOC107414793, LOC107414854, LOC107414918, LOC107415092, LOC107415096, LOC107415151, LOC107415168, LOC107415171, LOC107415194, LOC107415238, LOC107415319, LOC107415526,
LOC107415631, LOC107415761, LOC107415807, LOC107415881, LOC107416018, LOC107416048, LOC107416057, LOC107416064, LOC107416079, LOC107416101, LOC107416192, LOC107416220, LOC107416241, LOC107416375, LOC107416387, LOC107416416, LOC107416431, LOC107416674, LOC107416781, LOC107416835, LOC107416947, LOC107417040, LOC107417168, LOC107417193, LOC107417505,
LOC107417600, LOC107417608, LOC107417762, LOC107417764, LOC107417767, LOC107417770, LOC107417826, LOC107417828, LOC107417878, LOC107418032, LOC107418226, LOC107418285, LOC107418318, LOC107418367, LOC107418502, LOC107418537, LOC107418575, LOC107418579, LOC107418778, LOC107418801, LOC107418936, LOC107419111, LOC107419131, LOC107419132, LOC107419133,
LOC107419310, LOC107419335, LOC107419398, LOC107419440, LOC107419450, LOC107419576, LOC107419584, LOC107419591, LOC107419606, LOC107419639, LOC107419750, LOC107419758, LOC107419769, LOC107419789, LOC107419793, LOC107419804, LOC107419988, LOC107420136, LOC107420167, LOC107420187, LOC107420233, LOC107420248, LOC107420463, LOC107420545, LOC107420585,
LOC107420649, LOC107420731, LOC107420739, LOC107420763, LOC107420813, LOC107420887, LOC107420927, LOC107421118, LOC107421284, LOC107421427, LOC107421772, LOC107421789, LOC107421793, LOC107421906, LOC107421917, LOC107421998, LOC107422070, LOC107422184, LOC107422261, LOC107422299, LOC107422323, LOC107422398, LOC107422399, LOC107422408, LOC107422438,
LOC107422450, LOC107422466, LOC107422469, LOC107422504, LOC107422623, LOC107422714, LOC107422790, LOC107422866, LOC107423065, LOC107423116, LOC107423215, LOC107423275, LOC107423294, LOC107423333, LOC107423342, LOC107423493, LOC107423531, LOC107423535, LOC107423545, LOC107423638, LOC107423750, LOC107424022, LOC107424233, LOC107424251, LOC107424268,
LOC107424634, LOC107424644, LOC107424819, LOC107425029, LOC107425083, LOC107425119, LOC107425142, LOC107425386, LOC107425434, LOC107425529, LOC107425639, LOC107425727, LOC107425801, LOC107425860, LOC107426159, LOC107426202, LOC107426261, LOC107426277, LOC107426431, LOC107426466, LOC107426499, LOC107426590, LOC107426699, LOC107426721, LOC107426753,
LOC107426796, LOC107426798, LOC107426848, LOC107426991, LOC107427091, LOC107427265, LOC107427342, LOC107427397, LOC107427616, LOC107427619, LOC107427632, LOC107427813, LOC107427896, LOC107427954, LOC107427983, LOC107428178, LOC107428211, LOC107428311, LOC107428422, LOC107428451, LOC107428530, LOC107428600, LOC107428604, LOC107428837, LOC107428868,
LOC107428901, LOC107428909, LOC107428911, LOC107428955, LOC107429015, LOC107429079, LOC107429118, LOC107429398, LOC107429512, LOC107429606, LOC107429654, LOC107429679, LOC107429729, LOC107429798, LOC107429817, LOC107429898, LOC107429955, LOC107429984, LOC107430025, LOC107430278, LOC107430475, LOC107430509, LOC107430578, LOC107430633, LOC107430642,
LOC107430657, LOC107430678, LOC107430740, LOC107430761, LOC107430769, LOC107430916, LOC107430921, LOC107431018, LOC107431030, LOC107431141, LOC107431143, LOC107431149, LOC107431168, LOC107431215, LOC107431238, LOC107431271, LOC107431334, LOC107431381, LOC107431419, LOC107431603, LOC107431671, LOC107431796, LOC107431817, LOC107431848, LOC107431991,
LOC107432093, LOC107432103, LOC107432158, LOC107432182, LOC107432216, LOC107432268, LOC107432441, LOC107432477, LOC107432485, LOC107432598, LOC107432628, LOC107432819, LOC107432840, LOC107432846, LOC107432847, LOC107432889, LOC107432981, LOC107433073, LOC107433128, LOC107433239, LOC107433247, LOC107433298, LOC107433308, LOC107433317, LOC107433351,
LOC107433363, LOC107433367, LOC107433392, LOC107433408, LOC107433531, LOC107433662, LOC107433687, LOC107433718, LOC107433786, LOC107433877, LOC107434042, LOC107434307, LOC107434344, LOC107434421, LOC107434486, LOC107434525, LOC107434653, LOC107434739, LOC107434796, LOC107434798, LOC107434870, LOC107435165, LOC107435228, LOC107435448, LOC107435452,
LOC107435457, LOC107435589, LOC107435674, LOC107435678, LOC107435695, LOC107435724, LOC107435742, LOC107435743, LOC107435788, LOC107435890, LOC107435919, LOC107435924, LOC107435947, LOC107435997, TRNAA-AGC, TRNAL-AAG, TRNAL-CAG, TRNAQ-UUG, TRNAR-ACG

Product: WRKY DNA-binding transcription factor 70
